Protein ubiquitination in Trichoplax adhaerens

Class: Protein modification. Proteins placed by automatic annotation (unreviewed entries).

Other members. Genes: TRIADDRAFT_20356 (B3RJJ3), TRIADDRAFT_19102 (B3RKJ5), TRIADDRAFT_19965 (B3RLR7), TRIADDRAFT_52184 (B3RM01), TRIADDRAFT_53387 (B3RP33), TRIADDRAFT_21320 (B3RPH2), TRIADDRAFT_22188 (B3RRH9), TRIADDRAFT_22479 (B3RRS5), TRIADDRAFT_54436 (B3RS11), TRIADDRAFT_23727 (B3RTT8), TRIADDRAFT_37508 (B3RUL4), TRIADDRAFT_23972 (B3RVX8), TRIADDRAFT_63284 (B3RW23), TRIADDRAFT_25768 (B3RWM5), TRIADDRAFT_26044 (B3RY20), TRIADDRAFT_56425 (B3RY36), TRIADDRAFT_25333 (B3RYB1), TRIADDRAFT_25963 (B3RYB2), TRIADDRAFT_57299 (B3RZ22), TRIADDRAFT_26472 (B3RZA9), TRIADDRAFT_50396 (B3RZB9), TRIADDRAFT_57431 (B3RZF1), TRIADDRAFT_57437 (B3RZF7), TRIADDRAFT_50515 (B3S158), TRIADDRAFT_57912 (B3S236), TRIADDRAFT_50655 (B3S4N8), TRIADDRAFT_64168 (B3S516), TRIADDRAFT_50677 (B3S596), TRIADDRAFT_60429 (B3S870), TRIADDRAFT_30995 (B3S8T0), TRIADDRAFT_34476 (B3SEF0)
